Siroheme biosynthesis in Silvimonas terrae

Class: Porphyrin-containing compound metabolism. Proteins placed by automatic annotation (unreviewed entries).

Sub-pathway: precorrin-2 from uroporphyrinogen III
Step 1 of 1: uroporphyrinogen-III C-methyltransferase (EC 2.1.1.107); sirohydrochlorin ferrochelatase (EC 4.99.1.4); precorrin-2 dehydrogenase (EC 1.3.1.76). Genes: cysG (HNQ50_004263, A0A840RMK2)
  uroporphyrinogen III + 2 S-adenosyl-L-methionine = precorrin-2 + 2 S-adenosyl-L-homocysteine + H(+) [RHEA:32459]
  siroheme + 2 H(+) = sirohydrochlorin + Fe(2+) [RHEA:24360]
  precorrin-2 + NAD(+) = sirohydrochlorin + NADH + 2 H(+) [RHEA:15613]

Not placed at a step:
Other members. Genes: HNQ50_000898 (A0A840RCN2)
